Organism: Pseudopedobacter saltans DSM 12145, genome GCF_000190735.1 (Bacteroidota); 21 of 21 orthologous groups of one pathway present.

- RpsA, Ribosomal protein S1 (COG0539): PEDSA_RS09560 (WP_013632952.1, 637 aa), PEDSA_RS19390 (WP_013631629.1, 1008 aa)
- RpsB, Ribosomal protein S2 (COG0052): PEDSA_RS15925 (WP_013634190.1, 270 aa)
- RpsC, Ribosomal protein S3 (COG0092): PEDSA_RS10700 (WP_013633180.1, 257 aa)
- RpsD, Ribosomal protein S4 or related protein (COG0522): PEDSA_RS10605 (WP_013633161.1, 202 aa)
- RpsE, Ribosomal protein S5 (COG0098): PEDSA_RS10645 (WP_013633169.1, 172 aa)
- RpsF, Ribosomal protein S6 (COG0360): PEDSA_RS11510 (WP_013633329.1, 121 aa)
- RpsG, Ribosomal protein S7 (COG0049): PEDSA_RS10760 (WP_013633192.1, 155 aa)
- RpsH, Ribosomal protein S8 (COG0096): PEDSA_RS10660 (WP_013633172.1, 132 aa)
- RpsI, Ribosomal protein S9 (COG0103): PEDSA_RS15930 (WP_013634191.1, 128 aa)
- RpsJ, Ribosomal protein S10 (COG0051): PEDSA_RS10750 (WP_013633190.1, 101 aa)
- RpsK, Ribosomal protein S11 (COG0100): PEDSA_RS10610 (WP_013633162.1, 129 aa)
- RpsL, Ribosomal protein S12 (COG0048): PEDSA_RS10765 (WP_013633193.1, 137 aa)
- RpsM, Ribosomal protein S13 (COG0099): PEDSA_RS10615 (WP_013633163.1, 125 aa)
- RpsN, Ribosomal protein S14 (COG0199): PEDSA_RS10665 (WP_013633173.1, 89 aa)
- RpsO, Ribosomal protein S15P/S13E (COG0184): PEDSA_RS05370 (WP_013632143.1, 94 aa)
- RpsP, Ribosomal protein S16 (COG0228): PEDSA_RS15070 (WP_013634021.1, 176 aa)
- RpsQ, Ribosomal protein S17 (COG0186): PEDSA_RS10685 (WP_013633177.1, 84 aa)
- RpsR, Ribosomal protein S18 (COG0238): PEDSA_RS11505 (WP_013633328.1, 87 aa)
- RpsS, Ribosomal protein S19 (COG0185): PEDSA_RS10710 (WP_013633182.1, 88 aa)
- RpsT, Ribosomal protein S20 (COG0268): PEDSA_RS18975 (WP_013634789.1, 83 aa)
- RpsU, Ribosomal protein S21 (COG0828): PEDSA_RS11380 (WP_013633309.1, 62 aa)

Pathway or system: Ribosome 30S subunit.
